Pathway: Pinene, camphor and geraniol degradation - Nocardioides aquaticus
KEGG pathway naqu00907
Organism: Nocardioides aquaticus (Prokaryotes > Bacteria > Actinomycetota > Nocardioides)
Projected from a reference pathway through KEGG orthologs, so not all of it need apply to this organism.
Class: Metabolism > Metabolism of terpenoids and polyketides

[Reactions]
  (2E)-5-Methylhexa-2,4-dienoyl-CoA => 3-Hydroxy-5-methylhex-4-enoyl-CoA. (2E)-5-Methylhexa-2,4-dienoyl-CoA + H2O <=> 3-Hydroxy-5-methylhex-4-enoyl-CoA (R08093, EC 4.2.1.17). Catalysed by enoyl-CoA hydratase: echA8_2 (ENKNEFLB_01912); 3-hydroxyacyl-CoA dehydrogenase / enoyl-CoA hydratase / 3-hydroxybutyryl-CoA epimerase: fadJ (ENKNEFLB_04356).
  3-Hydroxy-5-methylhex-4-enoyl-CoA => 5-Methyl-3-oxo-4-hexenoyl-CoA. 3-Hydroxy-5-methylhex-4-enoyl-CoA + NAD+ <=> 5-Methyl-3-oxo-4-hexenoyl-CoA + NADH + H+ (R08094, EC 1.1.1.35). Catalysed by 3-hydroxyacyl-CoA dehydrogenase / enoyl-CoA hydratase / 3-hydroxybutyryl-CoA epimerase: fadJ.
  cis-2-Methyl-5-isopropylhexa-2,5-dienoyl-CoA => 3-Hydroxy-2,6-dimethyl-5-methylene-heptanoyl-CoA. cis-2-Methyl-5-isopropylhexa-2,5-dienoyl-CoA + H2O <=> 3-Hydroxy-2,6-dimethyl-5-methylene-heptanoyl-CoA (R06411, EC 4.2.1.17). Catalysed by enoyl-CoA hydratase: echA8_2; 3-hydroxyacyl-CoA dehydrogenase / enoyl-CoA hydratase / 3-hydroxybutyryl-CoA epimerase: fadJ.
  trans-2-Methyl-5-isopropylhexa-2,5-dienoyl-CoA => 3-Hydroxy-2,6-dimethyl-5-methylene-heptanoyl-CoA. trans-2-Methyl-5-isopropylhexa-2,5-dienoyl-CoA + H2O <=> 3-Hydroxy-2,6-dimethyl-5-methylene-heptanoyl-CoA (R06412, EC 4.2.1.17). Catalysed by enoyl-CoA hydratase: echA8_2; 3-hydroxyacyl-CoA dehydrogenase / enoyl-CoA hydratase / 3-hydroxybutyryl-CoA epimerase: fadJ.
  Links (R)-(+)-Citronellal and Citronellate. (R)-(+)-Citronellal + NAD+ + H2O <=> Citronellate + NADH + H+ (R08087, EC 1.2.1.-). Catalysed by citronellol/citronellal dehydrogenase: gdhIV (ENKNEFLB_00502).
  Links (S)-(-)-Citronellal and Citronellate. (S)-(-)-Citronellal + NAD+ + H2O <=> Citronellate + NADH + H+ (R08096, EC 1.2.1.-). Catalysed by citronellol/citronellal dehydrogenase: gdhIV.
  Links beta-Citronellol and (R)-(+)-Citronellal. beta-Citronellol + NAD+ <=> (R)-(+)-Citronellal + NADH + H+ (R10125, EC 1.1.1.-). Catalysed by citronellol/citronellal dehydrogenase: gdhIV.
  Links (-)-Citronellol and (S)-(-)-Citronellal. (-)-Citronellol + NAD+ <=> (S)-(-)-Citronellal + NADH + H+ (R10126, EC 1.1.1.-). Catalysed by citronellol/citronellal dehydrogenase: gdhIV.
